EMBL GEMs Devosia insulae DS 56: Mannan Metabolism
Organism: Devosia insulae DS 56
3 reactions and 1 gene.
The model file names no subsystems; reactions are grouped by the subsystem or pathway that their identifiers have in BiGG, VMH, KEGG or MetaCyc, so a group may be only a fragment of its pathway.

- H2O + Mannotetraose → D-Mannose + Mannotriose (beta-1,4) in the cytosol. Mannase, encoded by WP_084645746.1.
- H2O + Mannotriose (beta-1,4) → D-Mannose + Mannobiose (beta-1,4) in the cytosol. Mannase, encoded by WP_084645746.1.
- H2O + Mannobiose (beta-1,4) → 2 D-Mannose in the cytosol. Mannase, encoded by WP_084645746.1.